A KEGG organism pathway
Organism: Microchaete diplosiphon (Prokaryotes > Bacteria > Cyanobacteriota > Microchaete)
Derived from the reference map by orthology, which does not show that the pathway is active here.
Only part of this genome's gene assignments is listed here.

Interactions and regulation (reference wiring, genes placed by orthology):
* Key: -> activation, -| inhibition, => induced expression, =| repressed expression, --- binding, -+- dissociation, ..> indirect effect, -/- lost interaction, ... state change.
* Orthophosphate is linked to NIES3275_61430 [phoR] (relation type not given)
* Copper is linked to NIES3275_30870 [cusS] (relation type not given)
* Potassium cation -> NIES3275_42660 [kdpD]
* Nickel is linked to NIES3275_07810 [nrsS] (relation type not given)
* Manganese is linked to NIES3275_40030 [manS] (relation type not given)
* Hydrogen is linked to the complex of NIES3275_67510 [hupU] + NIES3275_67500 [hupV] (relation type not given)
* the complex of NIES3275_74710 [cheA] + NIES3275_69310 [cheW] -> NIES3275_40170 [cheB]/NIES3275_69330 [cheB] (phosphorylation)

Genes:
* NIES3275_29050: malic enzyme, NAD-binding protein [K00027; EC 1.1.1.38]
* NIES3275_32780: cytochrome bd ubiquinol oxidase subunit I [K00425; EC 7.1.1.7]
* NIES3275_07960: cytochrome d ubiquinol oxidase subunit II [K00426; EC 7.1.1.7]
* NIES3275_32790: cytochrome bd ubiquinol oxidase, subunit II [K00426; EC 7.1.1.7]
* NIES3275_40160: MCP methyltransferase, CheR-type [K00575; EC 2.1.1.80]
* NIES3275_69340: CheR methyltransferase, SAM binding domain protein [K00575; EC 2.1.1.80]
* NIES3275_08300: glutaminase [K01425; EC 3.5.1.2]
* NIES3275_13680: glutaminase [K01425; EC 3.5.1.2]
* NIES3275_42770: potassium-transporting ATPase subunit B [K01547; EC 7.2.2.6]
* NIES3275_50430: potassium-dependent ATPase subunit B [K01547; EC 7.2.2.6]
* NIES3275_35230: UDP-N-acetyl glucosamine-2-epimerase [K01791; EC 5.1.3.14]
* NIES3275_16700: glutamine synthetase, type I [K01915; EC 6.3.1.2]
* NIES3275_74900: L-glutamine synthetase [K01915; EC 6.3.1.2]
* NIES3275_20120: periplasmic phosphate-binding protein of phosphate ABC transporter [K02040]
* NIES3275_44880: phosphate ABC transporter periplasmic phosphate-binding protein [K02040]
* NIES3275_20070: cytochrome oxidase assembly [K02259; EC 1.17.99.9]
* NIES3275_74710: CheW-like domain protein [K03407; EC 2.7.13.3]
* NIES3275_69310: CheW protein [K03408]
* NIES3275_40170: CheB methylesterase [K03412; EC 3.1.1.61, 3.5.1.44]
* NIES3275_69330: response regulator receiver modulated CheB methylesterase [K03412; EC 3.1.1.61, 3.5.1.44]
* NIES3275_75060: peptidase M15B and M15C, D,D-carboxypeptidase VanY/endolysin [K07260; EC 3.4.17.14]
* NIES3275_61430: histidine kinase [K07636; EC 2.7.13.3]
* NIES3275_30870: integral membrane sensor signal transduction histidine kinase [K07644; EC 2.7.13.3]
* NIES3275_42660: Osmosensitive K+ channel Signal Transduction Histidine Kinase, sensor domain protein [K07646; EC 2.7.13.3]
* NIES3275_17520: multi-sensor signal transduction histidine kinase [K07769; EC 2.7.13.3]
* NIES3275_36670: histidine kinase [K08479; EC 2.7.13.3]
* NIES3275_24650: peptidase M15D vanX D-ala-D-ala dipeptidase [K08641; EC 3.4.13.22]
* NIES3275_50500: peptidase M15D vanX D-ala-D-ala dipeptidase [K08641; EC 3.4.13.22]
* NIES3275_09780: fatty acid desaturase [K10255; EC 1.14.19.23, 1.14.19.45]
* NIES3275_51830: fatty acid desaturase [K10255; EC 1.14.19.23, 1.14.19.45]
* NIES3275_01700: Crp/Fnr family transcriptional regulator [K10914]
* NIES3275_07810: two-component sensor histidine kinase [K11328; EC 2.7.13.3]
* NIES3275_15920: multi-sensor signal transduction histidine kinase [K11354; EC 2.7.13.3]
* NIES3275_41890: multi-sensor signal transduction histidine kinase [K11354; EC 2.7.13.3]
* NIES3275_49100: multi-sensor signal transduction histidine kinase [K11354; EC 2.7.13.3]
* NIES3275_20340: two-component sensor histidine kinase [K11356; EC 2.7.13.3]
* NIES3275_40030: integral membrane sensor signal transduction histidine kinase [K11520; EC 2.7.13.3]
* NIES3275_30620: CheA signal transduction histidine kinase [K11526]
* NIES3275_69930: hypothetical protein [K14205; EC 2.3.2.3]
* NIES3275_67510: [NiFe] uptake hydrogenase small subunit [K23548; EC 1.12.99.6]
* NIES3275_67500: nickel-dependent hydrogenase, large subunit, HupL [K23549; EC 1.12.99.6]
* NIES3275_27050: protein tyrosine phosphatase [K25307; EC 3.1.3.48]

The pathway described above: Two-component system - Microchaete diplosiphon
KEGG pathway mdp02020
Class: Environmental Information Processing > Signal transduction

Two-component signal transduction systems enable bacteria to sense, respond, and adapt to changes in their environment or in their intracellular state. Each two-component system consists of a sensor protein-histidine kinase (HK) and a response regulator (RR). In the prototypical two-component pathway, the sensor HK phosphorylates its own conserved His residue in response to a signal(s) in the environment. Subsequently, the phosphoryl group of HK is transferred onto a specific Asp residue on the RR. The activated RR can then effect changes in cellular physiology, often by regulating gene expression. Two-component pathways thus often enable cells to sense and respond to stimuli by inducing changes in transcription.
